LOC101498052 targets
Cicer arietinum, PlantRegMap

Product: transcription factor TCP5-like
Method: promoter scan with the factor's binding motif, no further support

Genes with the motif in their promoter (634):
cemA LOC101488215 LOC101488363 LOC101488423 LOC101488495 LOC101488616 LOC101488674 LOC101488748 LOC101488789 LOC101488802 LOC101488807 LOC101488829 LOC101488912 LOC101488924 LOC101488929 LOC101489088 LOC101489125 LOC101489192 LOC101489273 LOC101489296 LOC101489314 LOC101489316 LOC101489328 LOC101489379 LOC101489434
LOC101489508 LOC101489517 LOC101489580 LOC101489671 LOC101489696 LOC101489845 LOC101489856 LOC101489889 LOC101489900 LOC101489903 LOC101489985 LOC101489990 LOC101489992 LOC101490023 LOC101490055 LOC101490057 LOC101490083 LOC101490153 LOC101490217 LOC101490283 LOC101490391 LOC101490399 LOC101490429 LOC101490499 LOC101490502
LOC101490577 LOC101490666 LOC101490717 LOC101490941 LOC101491010 LOC101491025 LOC101491102 LOC101491114 LOC101491234 LOC101491297 LOC101491329 LOC101491407 LOC101491411 LOC101491441 LOC101491450 LOC101491459 LOC101491461 LOC101491468 LOC101491494 LOC101491501 LOC101491555 LOC101491576 LOC101491626 LOC101491634 LOC101491645
LOC101491646 LOC101491653 LOC101491705 LOC101491775 LOC101491846 LOC101491870 LOC101491872 LOC101492059 LOC101492088 LOC101492090 LOC101492095 LOC101492222 LOC101492384 LOC101492420 LOC101492447 LOC101492496 LOC101492500 LOC101492595 LOC101492662 LOC101492666 LOC101492777 LOC101492821 LOC101492851 LOC101492975 LOC101493012
LOC101493111 LOC101493188 LOC101493266 LOC101493273 LOC101493301 LOC101493318 LOC101493364 LOC101493382 LOC101493484 LOC101493565 LOC101493622 LOC101493690 LOC101493711 LOC101493783 LOC101493784 LOC101494024 LOC101494163 LOC101494165 LOC101494207 LOC101494296 LOC101494343 LOC101494393 LOC101494411 LOC101494416 LOC101494504
LOC101494521 LOC101494634 LOC101494744 LOC101494762 LOC101494778 LOC101494843 LOC101494846 LOC101494976 LOC101495038 LOC101495050 LOC101495056 LOC101495138 LOC101495140 LOC101495166 LOC101495283 LOC101495285 LOC101495331 LOC101495440 LOC101495485 LOC101495501 LOC101495571 LOC101495732 LOC101495754 LOC101495760 LOC101495763
LOC101495871 LOC101495911 LOC101495983 LOC101496032 LOC101496152 LOC101496228 LOC101496258 LOC101496266 LOC101496313 LOC101496395 LOC101496452 LOC101496458 LOC101496673 LOC101496688 LOC101496702 LOC101496714 LOC101496716 LOC101496762 LOC101496931 LOC101496955 LOC101496984 LOC101497021 LOC101497124 LOC101497176 LOC101497188
LOC101497214 LOC101497256 LOC101497397 LOC101497427 LOC101497473 LOC101497576 LOC101497601 LOC101497607 LOC101497640 LOC101497654 LOC101497665 LOC101497676 LOC101497711 LOC101497743 LOC101497861 LOC101497865 LOC101497870 LOC101497877 LOC101497885 LOC101497888 LOC101497906 LOC101497955 LOC101498013 LOC101498043 LOC101498077
LOC101498120 LOC101498259 LOC101498320 LOC101498386 LOC101498418 LOC101498489 LOC101498519 LOC101498525 LOC101498529 LOC101498553 LOC101498630 LOC101498673 LOC101498721 LOC101498790 LOC101498883 LOC101498905 LOC101498908 LOC101498952 LOC101498957 LOC101498967 LOC101499019 LOC101499023 LOC101499079 LOC101499144 LOC101499175
LOC101499187 LOC101499192 LOC101499212 LOC101499243 LOC101499271 LOC101499287 LOC101499431 LOC101499436 LOC101499518 LOC101499521 LOC101499570 LOC101499605 LOC101499613 LOC101499625 LOC101499652 LOC101499664 LOC101499680 LOC101499717 LOC101499779 LOC101499784 LOC101499785 LOC101499864 LOC101500017 LOC101500065 LOC101500121
LOC101500130 LOC101500142 LOC101500168 LOC101500238 LOC101500260 LOC101500453 LOC101500474 LOC101500525 LOC101500568 LOC101500580 LOC101500702 LOC101500745 LOC101500746 LOC101500757 LOC101500838 LOC101500931 LOC101500986 LOC101501000 LOC101501055 LOC101501090 LOC101501146 LOC101501235 LOC101501282 LOC101501325 LOC101501418
LOC101501431 LOC101501500 LOC101501514 LOC101501548 LOC101501644 LOC101501663 LOC101501672 LOC101501953 LOC101502195 LOC101502327 LOC101502415 LOC101502416 LOC101502573 LOC101502575 LOC101502583 LOC101502597 LOC101502680 LOC101502682 LOC101502773 LOC101502775 LOC101502794 LOC101502892 LOC101502906 LOC101502916 LOC101502950
LOC101503022 LOC101503067 LOC101503113 LOC101503177 LOC101503340 LOC101503420 LOC101503468 LOC101503483 LOC101503543 LOC101503576 LOC101503650 LOC101503678 LOC101503769 LOC101503776 LOC101503794 LOC101503803 LOC101503912 LOC101503953 LOC101503998 LOC101504093 LOC101504230 LOC101504293 LOC101504306 LOC101504312 LOC101504328
LOC101504405 LOC101504443 LOC101504477 LOC101504540 LOC101504625 LOC101504626 LOC101504709 LOC101504759 LOC101504882 LOC101505038 LOC101505046 LOC101505114 LOC101505124 LOC101505168 LOC101505169 LOC101505199 LOC101505234 LOC101505247 LOC101505299 LOC101505375 LOC101505456 LOC101505555 LOC101505642 LOC101505680 LOC101505686
LOC101505705 LOC101505728 LOC101505735 LOC101505737 LOC101505744 LOC101505770 LOC101505806 LOC101505814 LOC101505821 LOC101505881 LOC101505938 LOC101505951 LOC101506006 LOC101506015 LOC101506030 LOC101506074 LOC101506197 LOC101506258 LOC101506334 LOC101506348 LOC101506420 LOC101506470 LOC101506525 LOC101506531 LOC101506620
LOC101506637 LOC101506690 LOC101506826 LOC101506844 LOC101506866 LOC101506892 LOC101506961 LOC101506964 LOC101507023 LOC101507073 LOC101507155 LOC101507190 LOC101507193 LOC101507231 LOC101507280 LOC101507314 LOC101507335 LOC101507386 LOC101507416 LOC101507443 LOC101507458 LOC101507462 LOC101507480 LOC101507544 LOC101507547
LOC101507627 LOC101507698 LOC101507731 LOC101507763 LOC101507847 LOC101507869 LOC101507920 LOC101507961 LOC101508055 LOC101508074 LOC101508082 LOC101508086 LOC101508112 LOC101508124 LOC101508131 LOC101508133 LOC101508188 LOC101508215 LOC101508270 LOC101508317 LOC101508371 LOC101508509 LOC101508619 LOC101508769 LOC101508786
LOC101508807 LOC101508818 LOC101509064 LOC101509137 LOC101509210 LOC101509263 LOC101509298 LOC101509306 LOC101509354 LOC101509370 LOC101509391 LOC101509428 LOC101509593 LOC101509716 LOC101509722 LOC101509742 LOC101509754 LOC101509756 LOC101509833 LOC101509906 LOC101509994 LOC101510033 LOC101510047 LOC101510050 LOC101510090
LOC101510116 LOC101510121 LOC101510130 LOC101510142 LOC101510158 LOC101510160 LOC101510183 LOC101510189 LOC101510328 LOC101510480 LOC101510504 LOC101510513 LOC101510533 LOC101510554 LOC101510591 LOC101510695 LOC101510794 LOC101510835 LOC101510892 LOC101510927 LOC101510944 LOC101510953 LOC101511021 LOC101511037 LOC101511040
LOC101511048 LOC101511090 LOC101511150 LOC101511170 LOC101511202 LOC101511253 LOC101511254 LOC101511273 LOC101511295 LOC101511307 LOC101511338 LOC101511423 LOC101511521 LOC101511590 LOC101511619 LOC101511675 LOC101511684 LOC101511738 LOC101511881 LOC101511976 LOC101512149 LOC101512150 LOC101512186 LOC101512206 LOC101512219
LOC101512231 LOC101512333 LOC101512359 LOC101512365 LOC101512406 LOC101512412 LOC101512471 LOC101512476 LOC101512536 LOC101512554 LOC101512564 LOC101512623 LOC101512693 LOC101512732 LOC101512776 LOC101512872 LOC101512893 LOC101512912 LOC101512943 LOC101512968 LOC101513102 LOC101513327 LOC101513464 LOC101513555 LOC101513571
LOC101513633 LOC101513726 LOC101513765 LOC101513828 LOC101513871 LOC101513905 LOC101513921 LOC101514017 LOC101514049 LOC101514167 LOC101514174 LOC101514193 LOC101514249 LOC101514263 LOC101514299 LOC101514323 LOC101514337 LOC101514339 LOC101514360 LOC101514381 LOC101514411 LOC101514413 LOC101514559 LOC101514572 LOC101514618
LOC101514636 LOC101514729 LOC101514730 LOC101514756 LOC101514919 LOC101514947 LOC101514955 LOC101515043 LOC101515136 LOC101515167 LOC101515229 LOC101515253 LOC101515256 LOC101515387 LOC101515397 LOC101515483 LOC101515528 LOC101515540 LOC101515553 LOC101515628 LOC101515629 LOC101515763 LOC105851075 LOC105851144 LOC105851209
LOC105851227 LOC105851273 LOC105851355 LOC105851369 LOC105851425 LOC105851466 LOC105851483 LOC105851493 LOC105851523 LOC105851542 LOC105851649 LOC105851655 LOC105851672 LOC105851741 LOC105851754 LOC105851863 LOC105852019 LOC105852089 LOC105852099 LOC105852148 LOC105852206 LOC105852225 LOC105852298 LOC105852310 LOC105852353
LOC105852377 LOC105852407 LOC105852416 LOC105852423 LOC105852452 LOC105852473 LOC105852504 LOC105852505 LOC105852538 LOC105852593 LOC105852614 LOC105852663 LOC105852696 LOC105852750 LOC105852761 LOC105852783 LOC105852803 LOC105852818 LOC105852819 LOC105852858 LOC105852867 LOC105852876 LOC105852968 LOC105852984 LOC105853059
LOC105853082 LOC105853133 rpoA TRNAC-GCA TRNAE-UUC TRNAF-GAA TRNAW-CCA UGT78G2 UGT93A5
